AGORA2 Bifidobacterium pseudocatenulatum ERR2221142: Plant polysaccharide degradation
Organism: Bifidobacterium pseudocatenulatum ERR2221142
10 reactions and 9 genes.

reaction | equation | compartment | EC | gene rule | PMID
ARABASE3e: arabinotriose arabinosidase | Arabinotriose + 2 H2O → 3 L-arabinose | extracellular space | 3.2.1.55 | ERR2221142.contigs.RAST.CDS.185 or ERR2221142.contigs.RAST.CDS.243 | -
ARABINOXYL_DEGe: Arabinoxylan degradation, gut microbiota specific | Arabinoxylan + 53 H2O → 18 L-arabinose + 3 D-Galactose + 3 D-glucose + 30 aldehydo-D-xylose | extracellular space | - | - | -
KESTOASEe: Beta-2-1 fructan degradation, extracellular | 2 H2O + Kestose (2 fru, 1 glc inulin-type fructo-oligosaccharide) → 2 D-Fructose + D-glucose | extracellular space | 3.2.1.65 | - | -
KESTOPTASEe: Beta-2-1 fructan degradation, extracellular | 4 H2O + Kestopentaose (4 fru, 1 glc inulin-type fructo-oligosaccharide) → 4 D-Fructose + D-glucose | extracellular space | 3.2.1.65 | - | -
KESTOTTRASEe: Beta-2-1 fructan degradation, extracellular | 3 H2O + Kestotetraose (3 fru, 1 glc inulin-type fructo-oligosaccharide) → 3 D-Fructose + D-glucose | extracellular space | 3.2.1.65 | - | -
STYSGH: a-galactosidase (stachyose) | H2O + Stachyose ⇌ D-Galactose + Raffinose | cytosol | 3.2.1.22 | ERR2221142.contigs.RAST.CDS.189 or ERR2221142.contigs.RAST.CDS.30 | -
RAFGH: Raffinose galactohydrolase | H2O + Raffinose → D-Galactose + Sucrose | cytosol | 3.2.1.22 | ERR2221142.contigs.RAST.CDS.30 or ERR2221142.contigs.RAST.CDS.189 | -
SUCR: sucrose hydrolyzing enzyme | H2O + Sucrose → D-Fructose + D-glucose | cytosol | 3.2.1.26 | ERR2221142.contigs.RAST.CDS.9 or ERR2221142.contigs.RAST.CDS.122 or ERR2221142.contigs.RAST.CDS.35 | -
RAFH: raffinose hydrolyzing enzyme | H2O + Raffinose → D-Fructose + Melibiose | cytosol | 3.2.1.26 | ERR2221142.contigs.RAST.CDS.539 or ERR2221142.contigs.RAST.CDS.20 | -
GALS3: a-galactosidase (melibiose) | H2O + Melibiose → D-Galactose + D-glucose | cytosol | 3.2.1.22 | ERR2221142.contigs.RAST.CDS.30 or ERR2221142.contigs.RAST.CDS.189 | -

Genes: ERR2221142.contigs.RAST.CDS.185, ERR2221142.contigs.RAST.CDS.243, ERR2221142.contigs.RAST.CDS.30, ERR2221142.contigs.RAST.CDS.189, ERR2221142.contigs.RAST.CDS.539, ERR2221142.contigs.RAST.CDS.20, ERR2221142.contigs.RAST.CDS.9, ERR2221142.contigs.RAST.CDS.122, ERR2221142.contigs.RAST.CDS.35